Organism: Erigeron canadensis
Source: MapMan bin assignment (PLAZA 5.0)

Genes assigned to this bin (1):
- ECA234G4003

MapMan bin: DNA damage response > homologous recombination repair (HR) > ssDNA endonuclease (COM1/SAE2)
Identifier: 14.3.7
Parent bin: DNA damage response > homologous recombination repair (HR)
